One subsystem of AGORA2 Alistipes onderdonkii ERR2221102, a genome-scale metabolic model of Alistipes onderdonkii ERR2221102, version 2.01: 5 reactions and 9 genes.

1. Acetoacetyl Coenzyme A:Acetate Coa-Transferase, EC 6.2.1.16
   Acetoacetate + ATP + Coenzyme A -> Acetoacetyl-CoA + AMP + Diphosphate  (cytosol)
   Genes: unknown gene and (ERR2221102.contigs.RAST.CDS.1868 or ERR2221102.contigs.RAST.CDS.2674 or ERR2221102.contigs.RAST.CDS.3038)

2. Methylmalonyl-CoA mutase, EC 5.4.99.2
   Succinyl-CoA <-> (R)-methylmalonyl-CoA(5-)  (cytosol)
   Genes: ERR2221102.contigs.RAST.CDS.1113 or ERR2221102.contigs.RAST.CDS.1114

3. methylmalonyl-CoA epimerase, EC 5.1.99.1
   (R)-methylmalonyl-CoA(5-) <-> (S)-methylmalonyl-CoA(5-)  (cytosol)
   Genes: ERR2221102.contigs.RAST.CDS.802

4. 2-Oxobutanoate formate lyase, EC 2.3.1.54
   2-Oxobutanoate + Coenzyme A -> Formate + Propanoyl-CoA  (cytosol)
   Genes: ERR2221102.contigs.RAST.CDS.158 or ERR2221102.contigs.RAST.CDS.2350

5. Propionate kinase, EC 2.7.2.1
   ADP + Propanoyl phosphate <-> ATP + Propionate  (cytosol)
   Genes: ERR2221102.contigs.RAST.CDS.1375

Genes: ERR2221102.contigs.RAST.CDS.1868, ERR2221102.contigs.RAST.CDS.2674, ERR2221102.contigs.RAST.CDS.3038, ERR2221102.contigs.RAST.CDS.802, ERR2221102.contigs.RAST.CDS.1113, ERR2221102.contigs.RAST.CDS.1114, ERR2221102.contigs.RAST.CDS.158, ERR2221102.contigs.RAST.CDS.2350, ERR2221102.contigs.RAST.CDS.1375

Subsystem: Propanoate metabolism